Target: ATP5MJ
Organism: Homo sapiens
Evidence: text mining, prediction, high-throughput screens or automatic expansion of pathway diagrams; not curated as such by hand
Identifier: P56378
Protein name: ATP synthase F(0) complex subunit j, mitochondrial

Text-mined or predicted regulation:
Transcription factors without a cited paper, each regulates transcription of ATP5MJ: CEBPA, E2F1, EGR1, ESR1, ETS1, FOXP1, HNF4A, STAT1, TFAP2C [PAZAR, DoRothEA confidence D]; CTCF [ENCODE-proximal, PAZAR, DoRothEA confidence D]; E2F4 [HOCOMOCO, PAZAR, DoRothEA confidence C]

Intercellular roles and location: intracellular, transmembrane